NAD biosynthesis in Aquirufa nivalisilvae HME7025

Genome GCF_003143535.1 (Bacteroidota); 6 of 9 orthologous groups present.

- NadB, Aspartate oxidase (COG0029; EC 1.4.3.16): HME7025_RS03420 (WP_109322300.1, 527 aa)
- NadA, Quinolinate synthase (COG0379; EC 2.5.1.72): HME7025_RS03495 (WP_109322315.1, 328 aa)
- NadC, Nicotinate-nucleotide pyrophosphorylase (COG0157; EC 2.4.2.19): HME7025_RS03500 (WP_109324954.1, 279 aa)
- NadD, Nicotinate mononucleotide adenylyltransferase (COG1057; EC 2.7.7.18): HME7025_RS11800 (WP_109324291.1, 190 aa)
- NadE, NAD+ synthase (COG0171; EC 6.3.1.5): HME7025_RS05645 (WP_109322692.1, 643 aa)
- PncC, Nicotinamide mononucleotide deamidase (COG1546; EC 3.5.1.42): HME7025_RS07630 (WP_109323066.1, 417 aa)
Not found in this genome: PncB (COG1488), NadR (COG1056), NadR3 (COG3172)
